A KEGG organism pathway
Organism: Microaceticoccus formicicus (Prokaryotes > Bacteria > other Bacillota > Microaceticoccus)
Genes are placed on KEGG's reference pathway by orthology. The organism may not use every step.
Only part of this genome's gene assignments is listed here.

Reaction sequence 1 (genes listed for only part of it)
(1) Phosphoenolpyruvate + D-Erythrose 4-phosphate => 2-Dehydro-3-deoxy-D-arabino-heptonate 7-phosphate. Phosphoenolpyruvate + D-Erythrose 4-phosphate + H2O <=> 2-Dehydro-3-deoxy-D-arabino-heptonate 7-phosphate + Orthophosphate (R01826, EC 2.5.1.54). Catalysed by 3-deoxy-7-phosphoheptulonate synthase: aroF (VZL98_10365).
(2) 2-Dehydro-3-deoxy-D-arabino-heptonate 7-phosphate => 3-Dehydroquinate. 2-Dehydro-3-deoxy-D-arabino-heptonate 7-phosphate <=> 3-Dehydroquinate + Orthophosphate (R03083, EC 4.2.3.4). Catalysed by 3-dehydroquinate synthase: aroB (VZL98_10355).
(3) 3-Dehydroquinate <=> 3-Dehydroshikimate. 3-Dehydroquinate <=> 3-Dehydroshikimate + H2O (R03084, EC 4.2.1.10). Catalysed by 3-dehydroquinate dehydratase II: aroQ (VZL98_10325).
(4) 3-Dehydroshikimate <=> Shikimate. Reaction R02413.
(5) Shikimate => Shikimate 3-phosphate. Reaction R02412.
(6) Shikimate 3-phosphate <=> 5-O-(1-Carboxyvinyl)-3-phosphoshikimate. Reaction R03460.
(7) 5-O-(1-Carboxyvinyl)-3-phosphoshikimate => Chorismate. 5-O-(1-Carboxyvinyl)-3-phosphoshikimate <=> Chorismate + Orthophosphate (R01714, EC 4.2.3.5). Catalysed by chorismate synthase: aroC (VZL98_10340).

Further reactions
- Phenylpyruvate <=> L-Phenylalanine. L-Phenylalanine + 2-Oxoglutarate <=> Phenylpyruvate + L-Glutamate (R00694, EC 2.6.1.9). Catalysed by histidinol-phosphate aminotransferase: hisC (VZL98_01935).
- 3-(4-Hydroxyphenyl)pyruvate <=> L-Tyrosine. L-Tyrosine + 2-Oxoglutarate <=> 3-(4-Hydroxyphenyl)pyruvate + L-Glutamate (R00734, EC 2.6.1.9). Catalysed by histidinol-phosphate aminotransferase: hisC.

The pathway described above: Phenylalanine, tyrosine and tryptophan biosynthesis - Microaceticoccus formicicus
KEGG pathway mfom00400
Class: Metabolism > Amino acid metabolism
